Protein neddylation in Erinaceus europaeus

Class: Protein modification. Proteins placed by automatic annotation (unreviewed entries).

Other members. Genes: NAE1 (A0A1S2ZDQ8), UBA3 (A0A1S2ZRC5)
